# Cell wall organisation > Casparian strip formation > SCHENGEN (SGN) signal transduction chain > respiratory burst NADPH oxidase (SGN4)

Organism: Oryza sativa Japonica Group
Source: MapMan bin assignment (MapMan store resource 541)

Genes assigned to this bin (2):
- LOC4324163 (respiratory burst oxidase homolog protein A)
- LOC4339397 (respiratory burst oxidase homolog protein A)

Identifier: 21.10.1.5
Parent bin: Cell wall organisation > Casparian strip formation > SCHENGEN (SGN) signal transduction chain
